CLE12
Organism: Arabidopsis thaliana
Protein name: CLAVATA3/ESR (CLE)-related protein 12

Receptors in cell-cell communication lists:
1. CLV1 (Receptor protein kinase CLAVATA1): listed by PlantPhoneDB; from STRING
2. RIC2 (CRIB domain-containing protein RIC2): listed by PlantPhoneDB; from STRING